Clusters of the STRING functional association network
Organism: Trifolium pratense
Each line gives the genes, then the name.

L195_g048464, L195_g059013, L195_g059600, L195_g060850, L195_g053747, L195_g055543, L195_g029185, L195_g035769, L195_g043803, L195_g044106, L195_g044953, L195_g045157, L195_g045426, L195_g046237, L195_g046413, L195_g046471, L195_g002120 -> Mostly uncharacterized, incl. Endonuclease/Exonuclease/phosphatase family, and RNA-directed DNA polymerase
L195_g050609, L195_g052316, L195_g054285, L195_g032554, L195_g033939, L195_g036945, L195_g038382, L195_g036997, L195_g044272, L195_g017099, L195_g001128, L195_g019107, L195_g019566, L195_g020428, L195_g020876, L195_g021895, L195_g023770, L195_g024324, L195_g024590, L195_g025161, L195_g026695, L195_g000326, L195_g002098, L195_g004730, L195_g006517, L195_g008475, L195_g009810, L195_g010749, L195_g011345, L195_g013425, L195_g014039, L195_g014650, L195_g014905 -> Chaperonin-mediated protein folding
L195_g059600, L195_g060850, L195_g053747, L195_g055543, L195_g029185, L195_g043803, L195_g044953, L195_g045157, L195_g045426, L195_g046237, L195_g002120 -> Mixed, incl. Endonuclease, and RNA-directed DNA polymerase activity
L195_g059600, L195_g029185, L195_g043803, L195_g044953, L195_g002120 -> Mixed, incl. Endonuclease
L195_g050609, L195_g052316, L195_g054285, L195_g033939, L195_g036945, L195_g038382, L195_g036997, L195_g044272, L195_g017099, L195_g001128, L195_g019107, L195_g019566, L195_g020428, L195_g020876, L195_g021895, L195_g024324, L195_g024590, L195_g026695, L195_g002098, L195_g004730, L195_g006517, L195_g008475, L195_g011345, L195_g014650, L195_g014905 -> Chaperonin-containing T-complex
L195_g034275, L195_g040500, L195_g045196, L195_g001546, L195_g007507 -> Mixed, incl. Endonuclease/Exonuclease/phosphatase family
L195_g054285, L195_g033939, L195_g038382, L195_g036997, L195_g044272, L195_g017099, L195_g001128, L195_g019107, L195_g019566, L195_g020876, L195_g021895, L195_g024324, L195_g024590, L195_g006517, L195_g008475, L195_g011345, L195_g014650, L195_g014905 -> Chaperonin-containing T-complex
L195_g048549, L195_g048647, L195_g049087, L195_g058308, L195_g058408, L195_g058948, L195_g051236, L195_g053427, L195_g055598, L195_g056888, L195_g057870, L195_g027976, L195_g030746, L195_g031743, L195_g036560, L195_g036636, L195_g036966, L195_g041717, L195_g045255, L195_g018750, L195_g024667, L195_g025673, L195_g003960, L195_g007449 -> Ribonuclease H-like domain, plant type, and L10-interacting MYB domain-containing protein
L195_g048549, L195_g048647, L195_g049087, L195_g058408, L195_g058948, L195_g051236, L195_g053427, L195_g055598, L195_g057870, L195_g030746, L195_g031743, L195_g036560, L195_g036636, L195_g036966, L195_g041717, L195_g018750 -> Ribonuclease H-like domain, plant type, and Microfilament motor activity
L195_g054285, L195_g038382, L195_g036997, L195_g044272, L195_g020876, L195_g024590, L195_g006517, L195_g011345, L195_g014650, L195_g014905 -> Chaperonin-containing T-complex
L195_g058948, L195_g051236, L195_g055598, L195_g030746, L195_g036636, L195_g041717 -> RNA-directed DNA polymerase, and Ribonuclease H-like domain, plant type
L195_g048549, L195_g048647, L195_g049087, L195_g053427, L195_g031743, L195_g018750 -> Ribonuclease H-like domain, plant type
L195_g056888, L195_g027976, L195_g025673, L195_g003960, L195_g007449 -> Mixed, incl. L10-interacting MYB domain-containing protein, and Regulation of pyruvate dehydrogenase (PDH) complex
L195_g048682, L195_g049269, L195_g058048, L195_g058309, L195_g050038, L195_g058465, L195_g050579, L195_g059694, L195_g051895, L195_g051944, L195_g052321, L195_g052608, L195_g052725, L195_g054408, L195_g055077, L195_g063095, L195_g055286, L195_g056550, L195_g056681, L195_g057916, L195_g027452, L195_g029906, L195_g030222, L195_g030629, L195_g030855, L195_g031681, L195_g032024, L195_g032086, L195_g032452, L195_g033467, L195_g036086, L195_g036624, L195_g037257, L195_g037266, L195_g038655, L195_g039243, L195_g039778, L195_g041545, L195_g042023, L195_g042055, L195_g043823, L195_g044916, L195_g045989, L195_g015906, L195_g019078, L195_g020466, L195_g021501, L195_g023170, L195_g026563, L195_g007267, L195_g007387, L195_g008956, L195_g009022, L195_g011722, L195_g012479, L195_g012654, L195_g014313 -> hAT-like transposase, RNase-H fold, and SUMO is transferred from E1 to E2 (UBE2I, UBC9)
L195_g048682, L195_g049269, L195_g058048, L195_g058309, L195_g050038, L195_g058465, L195_g050579, L195_g051895, L195_g051944, L195_g052608, L195_g052725, L195_g054408, L195_g055077, L195_g063095, L195_g055286, L195_g056550, L195_g056681, L195_g057916, L195_g030629, L195_g031681, L195_g032024, L195_g032452, L195_g033467, L195_g037257, L195_g037266, L195_g038655, L195_g039243, L195_g039778, L195_g041545, L195_g042023, L195_g042055, L195_g043823, L195_g044916, L195_g045989, L195_g015906, L195_g019078, L195_g020466, L195_g021501, L195_g026563, L195_g008956, L195_g009022, L195_g011722, L195_g012479, L195_g012654 -> Transposase-like protein DAYSLEEPER, and SUMO is transferred from E1 to E2 (UBE2I, UBC9)
L195_g048682, L195_g058048, L195_g058309, L195_g050038, L195_g050579, L195_g051895, L195_g051944, L195_g052608, L195_g052725, L195_g054408, L195_g055077, L195_g063095, L195_g055286, L195_g030629, L195_g032024, L195_g032452, L195_g033467, L195_g037257, L195_g037266, L195_g038655, L195_g039243, L195_g039778, L195_g041545, L195_g042023, L195_g042055, L195_g043823, L195_g044916, L195_g045989, L195_g015906, L195_g019078, L195_g020466, L195_g021501, L195_g008956, L195_g009022, L195_g011722, L195_g012654 -> Transposase-like protein DAYSLEEPER, and SUMO is transferred from E1 to E2 (UBE2I, UBC9)
L195_g038382, L195_g036997, L195_g020876, L195_g011345, L195_g014905 -> Chaperonin TCP-1, conserved site, and Chaperonin-containing T-complex
L195_g048682, L195_g058048, L195_g050038, L195_g050579, L195_g051895, L195_g051944, L195_g052608, L195_g052725, L195_g054408, L195_g055077, L195_g063095, L195_g030629, L195_g032024, L195_g032452, L195_g033467, L195_g037257, L195_g037266, L195_g038655, L195_g039243, L195_g039778, L195_g041545, L195_g043823, L195_g045989, L195_g015906, L195_g019078, L195_g020466, L195_g021501, L195_g008956, L195_g011722, L195_g012654 -> Transposase-like protein DAYSLEEPER, and SUMO is transferred from E1 to E2 (UBE2I, UBC9)
L195_g048682, L195_g058048, L195_g050038, L195_g050579, L195_g051895, L195_g051944, L195_g052608, L195_g052725, L195_g055077, L195_g030629, L195_g032024, L195_g032452, L195_g033467, L195_g037257, L195_g037266, L195_g039243, L195_g039778, L195_g041545, L195_g043823, L195_g045989, L195_g015906, L195_g019078, L195_g020466, L195_g021501, L195_g012654 -> Transposase-like protein DAYSLEEPER, and SUMO is transferred from E1 to E2 (UBE2I, UBC9)
L195_g048682, L195_g050038, L195_g050579, L195_g051895, L195_g051944, L195_g052608, L195_g052725, L195_g055077, L195_g030629, L195_g032024, L195_g032452, L195_g033467, L195_g037257, L195_g037266, L195_g039243, L195_g039778, L195_g041545, L195_g043823, L195_g045989, L195_g021501 -> Transposase-like protein DAYSLEEPER, and BED zinc finger
L195_g048682, L195_g050579, L195_g051895, L195_g051944, L195_g052608, L195_g052725, L195_g055077, L195_g032024, L195_g032452, L195_g033467, L195_g037257, L195_g037266, L195_g043823, L195_g021501 -> Transposase-like protein DAYSLEEPER, and BED zinc finger
L195_g050579, L195_g051895, L195_g051944, L195_g052725, L195_g032452, L195_g033467, L195_g037266, L195_g043823 -> Transposase-like protein DAYSLEEPER, and BED zinc finger
L195_g048682, L195_g052608, L195_g055077, L195_g032024, L195_g037257, L195_g021501 -> Transposase-like protein DAYSLEEPER, and hAT-like transposase, RNase-H fold
L195_g050038, L195_g030629, L195_g039243, L195_g039778, L195_g041545, L195_g045989 -> hAT-like transposase, RNase-H fold, and Zinc finger, BED-type
L195_g058309, L195_g055286, L195_g042023, L195_g042055, L195_g044916 -> hAT-like transposase, RNase-H fold, and Harbinger transposase-derived nuclease domain
L195_g058465, L195_g056550, L195_g056681, L195_g057916, L195_g031681, L195_g012479 -> hAT-like transposase, RNase-H fold, and SUMO is transferred from E1 to E2 (UBE2I, UBC9)
L195_g052321, L195_g027452, L195_g029906, L195_g030222, L195_g030855, L195_g032086, L195_g036086, L195_g036624, L195_g023170, L195_g007387, L195_g014313 -> Harbinger transposase-derived nuclease domain, and BED zinc finger
L195_g052321, L195_g030855, L195_g032086, L195_g036086, L195_g007387 -> BED zinc finger, and Harbinger transposase-derived nuclease domain
L195_g049115, L195_g058298, L195_g059060, L195_g059346, L195_g059503, L195_g059521, L195_g059820, L195_g060160, L195_g060244, L195_g060357, L195_g052271, L195_g060669, L195_g052841, L195_g061335, L195_g061605, L195_g053748, L195_g061970, L195_g061981, L195_g062132, L195_g054470, L195_g054500, L195_g062781, L195_g055665, L195_g063696, L195_g063972, L195_g056373, L195_g064420, L195_g064467, L195_g056761, L195_g056769, L195_g064532, L195_g029402, L195_g030726, L195_g034442, L195_g035324, L195_g038470, L195_g039316, L195_g040105, L195_g040298, L195_g042227, L195_g042899, L195_g043449, L195_g045914, L195_g047885, L195_g022008, L195_g003319, L195_g009764, L195_g012935 -> Mixed, incl. Reverse transcriptase (RNA-dependent DNA polymerase), and Zinc finger
L195_g060244, L195_g052271, L195_g052841, L195_g061335, L195_g061605, L195_g053748, L195_g061981, L195_g062132, L195_g054500, L195_g062781, L195_g055665, L195_g063696, L195_g063972, L195_g064420, L195_g064532, L195_g029402, L195_g030726, L195_g034442, L195_g035324, L195_g038470, L195_g040105, L195_g042899, L195_g045914, L195_g047885, L195_g022008, L195_g003319, L195_g012935 -> Mixed, incl. Retrotransposon gag protein , and Reverse transcriptase, RNA-dependent DNA polymerase
L195_g052271, L195_g052841, L195_g061335, L195_g061605, L195_g053748, L195_g061981, L195_g062132, L195_g054500, L195_g062781, L195_g063972, L195_g064420, L195_g064532, L195_g029402, L195_g030726, L195_g034442, L195_g040105, L195_g042899, L195_g022008, L195_g003319 -> Uncharacterized
L195_g052841, L195_g061335, L195_g061605, L195_g061981, L195_g054500, L195_g062781, L195_g064420, L195_g064532, L195_g030726, L195_g034442, L195_g040105, L195_g042899, L195_g022008 -> Uncharacterized
L195_g052841, L195_g061605, L195_g064420, L195_g040105, L195_g022008 -> Uncharacterized
L195_g061335, L195_g061981, L195_g054500, L195_g030726, L195_g034442 -> Uncharacterized
L195_g052271, L195_g053748, L195_g063972, L195_g029402, L195_g003319 -> Uncharacterized
L195_g060244, L195_g055665, L195_g038470, L195_g045914, L195_g047885 -> Mixed, incl. Retrotransposon gag protein
L195_g049115, L195_g058298, L195_g059060, L195_g059346, L195_g059503, L195_g059521, L195_g059820, L195_g060160, L195_g060357, L195_g060669, L195_g061970, L195_g054470, L195_g056373, L195_g064467, L195_g056761, L195_g056769, L195_g039316, L195_g040298, L195_g042227, L195_g043449, L195_g009764 -> Reverse transcriptase (RNA-dependent DNA polymerase), and Zinc finger, CCHC-type
L195_g058298, L195_g059060, L195_g059503, L195_g059521, L195_g060160, L195_g054470, L195_g056373, L195_g056761, L195_g042227, L195_g009764 -> Reverse transcriptase, RNA-dependent DNA polymerase, and Aminoacyl-tRNA biosynthesis
L195_g058298, L195_g060160, L195_g054470, L195_g056373, L195_g009764 -> Uncharacterized
L195_g033939, L195_g017099, L195_g001128, L195_g021895, L195_g008475 -> Chaperonin TCP-1, conserved site
